A KEGG organism pathway
Organism: Carya illinoinensis (pecan) (Eukaryotes > Plants > Eudicots > Walnut family)
Projected from a reference pathway through KEGG orthologs, so not all of it need apply to this organism.

Reactions:
  L-Cysteate => Taurine. L-Cysteate <=> Taurine + CO2 (R01682, EC 4.1.1.15). Catalysed by glutamate decarboxylase: 122296552, 122302958, 122309209, 122309335.
  Taurine => 5-L-Glutamyl-taurine. (5-L-Glutamyl)-peptide + Taurine <=> Peptide + 5-L-Glutamyl-taurine (R01687, EC 2.3.2.2). Catalysed by gamma-glutamyltranspeptidase / glutathione hydrolase / leukotriene-C4 hydrolase: 122304410, 122308105, 122308222.
  3-Sulfino-L-alanine => Hypotaurine. 3-Sulfino-L-alanine <=> Hypotaurine + CO2 (R02466, EC 4.1.1.15). Catalysed by glutamate decarboxylase: 122296552, 122302958, 122309209, 122309335.
  Hypotaurine => Taurine. Hypotaurine + NADPH + H+ + Oxygen <=> Taurine + NADP+ + H2O (R12959, EC 1.8.1.-). Catalysed by dimethylaniline monooxygenase (N-oxide forming) / hypotaurine monooxygenase: 122309849, 122309850, 122297244, 122304241, 122308027, 122309006.

The pathway described above: Taurine and hypotaurine metabolism - Carya illinoinensis (pecan)
KEGG pathway cill00430
Class: Metabolism > Metabolism of other amino acids
